Pathway: Phosphonate and phosphinate metabolism - Flavihumibacter fluvii
KEGG pathway flc00440
Organism: Flavihumibacter fluvii (Prokaryotes > Bacteria > Bacteroidota > Flavihumibacter)
The steps and any description are KEGG's general ones. This genome's genes are matched to them by orthology.
Class: Metabolism > Metabolism of other amino acids

Reactions:
Phosphonoacetaldehyde => Phosphonoacetate. Phosphonoacetaldehyde + NAD+ + H2O <=> Phosphonoacetate + NADH + H+ (R04251, EC 1.2.1.-). Catalysed by phosphonoacetaldehyde dehydrogenase: phnY (KJS93_18190).
Phosphonoacetate => Acetate. Phosphonoacetate + H2O <=> Acetate + Orthophosphate (R00318, EC 3.11.1.2). Catalysed by phosphonoacetate hydrolase: phnA (KJS93_18185).
alpha-D-Ribose 1,2-cyclic phosphate 5-phosphate => D-Ribose 1,5-bisphosphate. alpha-D-Ribose 1,2-cyclic phosphate 5-phosphate + H2O <=> D-Ribose 1,5-bisphosphate (R10205, EC 3.1.4.55). Catalysed by phosphoribosyl 1,2-cyclic phosphate phosphodiesterase: KJS93_20955.
2-Aminoethylphosphonate => Phosphonoacetaldehyde. 2-Aminoethylphosphonate + Pyruvate <=> Phosphonoacetaldehyde + L-Alanine (R04152, EC 2.6.1.37). Catalysed by 2-aminoethylphosphonate-pyruvate transaminase: KJS93_18195.
(2-Amino-1-hydroxyethyl)phosphonate => Glycine. (2-Amino-1-hydroxyethyl)phosphonate + Oxygen <=> Glycine + Orthophosphate (R10722, EC 1.13.11.78). Catalysed by 2-amino-1-hydroxyethylphosphonate dioxygenase (glycine-forming): KJS93_18225.
